Organism: Solanum lycopersicum
Source: MapMan bin assignment (PLAZA 5.0)

Genes assigned to this bin (3):
- LOC101250955 (dicarboxylate transporter 1, chloroplastic)
- LOC101263662 (dicarboxylate transporter 2.1, chloroplastic-like)
- Solyc01g105540.4

MapMan bin: Solute transport > carrier-mediated transport > IT superfamily > DASS family > dicarboxylate:malate antiporter (DIT)
Identifier: 24.2.7.1.2
Parent bin: Solute transport > carrier-mediated transport > IT superfamily > DASS family
